MapMan bin: Cellular respiration > tricarboxylic acid cycle > citrate synthase (CSY4/5)
Species: Glycine max
Database: MapMan bin assignment (MapMan store resource 533)
Identifier: 2.3.1
Parent bin: Cellular respiration > tricarboxylic acid cycle

Genes assigned to this bin (2):
- LOC100781418 (citrate synthase, mitochondrial)
- LOC100499624 (citrate synthase)
